Phenylalanine, tyrosine and tryptophan biosynthesis in Eikenella longinqua
Subsystem of 1795827.3 (emmamglass/ProbioticsAndWomensHealth), a genome-scale metabolic model of Eikenella longinqua. It holds 19 reactions and 20 genes.
The model file names no subsystems; reactions are grouped by the subsystem or pathway that their identifiers have in BiGG, VMH, KEGG or MetaCyc, so a group may be only a fragment of its pathway.
The model names genes by KEGG entries, such as ful:C4N20_13790. These are probably homologs, not this organism's own genes.

1. L-Arogenate hydro-lyase (decarboxylating), EC 4.2.1.51, 4.2.1.91
   Pretyrosine + H+ => L-Phenylalanine + H2O + CO2  (cytosol)
   Genes: ful:C4N20_13790 or ecor:SAMEA4412678_0196

2. ATP:shikimate 3-phosphotransferase, EC 2.7.1.71
   Shikimate + ATP <=> 3-phosphoshikimate + ADP + H+  (cytosol)
   Genes: eex:EZJ17_05955

3. 3-Phosphoshikimate 1-Carboxyvinyltransferase, EC 2.5.1.19
   Phosphoenolpyruvate + 3-phosphoshikimate => Phosphate + 5-O--1-Carboxyvinyl-3-phosphoshikimate  (cytosol)
   Genes: ecor:SAMEA4412678_1392

4. Chorismate Synthase, EC 4.2.3.5
   5-O--1-Carboxyvinyl-3-phosphoshikimate => Chorismate + Phosphate  (cytosol)
   Genes: ecor:SAMEA4412678_0212

5. ANS, EC 4.1.3.27
   L-Glutamine + Chorismate => Anthranilate + Pyruvate + L-Glutamate + H+  (cytosol)
   Genes: ecor:SAMEA4412678_1436 or ecor:SAMEA4412678_0368

6. ANPRT, EC 2.4.2.18
   Anthranilate + PRPP => N-5-phosphoribosyl-anthranilate + PPi + H+  (cytosol)
   Genes: daa:AKL17_1428 or ecor:SAMEA4412678_0371

7. Pra Isomerase, EC 5.3.1.24
   N-5-phosphoribosyl-anthranilate <=> 1-(2-carboxyphenylamino)-1-deoxyribulose 5-phosphate  (cytosol)
   Genes: ecor:SAMEA4412678_1541

8. 1-(2-Carboxyphenylamino)-1-deoxy-D-ribulose-5-phosphate, EC 4.1.1.48
   H+ + 1-(2-carboxyphenylamino)-1-deoxyribulose 5-phosphate => H2O + CO2 + Indoleglycerol phosphate  (cytosol)
   Genes: ecor:SAMEA4412678_0572

9. (1S,2R)-1-C-(Indol-3-Yl)Glycerol 3-Phosphate D-Glyceraldehyde-3-Phosphate-Lyase, EC 4.1.2.8, 4.2.1.20
   Indoleglycerol phosphate <=> indol + Glyceraldehyde3-phosphate  (cytosol)
   Genes: ecor:SAMEA4412678_0097 or ecor:SAMEA4412678_2072 or ecor:SAMEA4412678_1037

10. L-Serine hydro-lyase (adding indoleglycerol-phosphate), EC 4.2.1.122, 4.2.1.20
   L-Serine + indol => L-Tryptophan + H2O  (cytosol)
   Genes: ecor:SAMEA4412678_0097 or ecor:SAMEA4412678_2072 or ecor:SAMEA4412678_1037

11. Chorismate Pyruvate-Lyase (Amino-Accepting; Anthranilate-Forming), EC 4.1.3.27
   NH3 + Chorismate => H2O + Pyruvate + H+ + Anthranilate  (cytosol)
   Genes: ecor:SAMEA4412678_1436 or ecor:SAMEA4412678_0368

12. Chorismate Mutase, EC 5.4.99.5
   Chorismate => Prephenate  (cytosol)
   Genes: ecor:SAMEA4412678_0196

13. Prephenate Dehydratase, EC 4.2.1.51, 4.2.1.91
   Prephenate + H+ => Phenylpyruvate + H2O + CO2  (cytosol)
   Genes: ful:C4N20_13790 or ecor:SAMEA4412678_0196

14. Prephenate Dehydrogenase, EC 1.3.1.12
   NAD + Prephenate => p-hydroxyphenylpyruvate + NADH + CO2  (cytosol)
   Genes: ecor:SAMEA4412678_0558

15. L-arogenate:2-oxoglutarate aminotransferase, EC 2.6.1.57, 2.6.1.78
   Oxaloacetate + Pretyrosine <=> L-Aspartate + Prephenate  (cytosol)
   Genes: ecor:SAMEA4412678_1631

16. Shikimate 5-Dehydrogenase, EC 1.1.1.25, 1.1.1.282
   NADP + Shikimate <=> NADPH + H+ + 3-Dehydroshikimate  (cytosol)
   Genes: ecor:SAMEA4412678_0231

17. 3-DEHYDROQUINATE-DEHYDRATASE-RXN, EC 4.2.1.10
   5-Dehydroquinate <=> 3-Dehydroshikimate + H2O  (cytosol)
   Genes: eex:EZJ17_09470

18. Dahpsyn-Rxn.N, EC 2.5.1.54, 4.1.2.15
   H2O + Phosphoenolpyruvate + D-Erythrose4-phosphate => Phosphate + DAHP  (cytosol)
   Genes: ecor:SAMEA4412678_2021

19. 3-Dehydroquinate-Synthase-Rxn.D, EC 4.2.3.4
   DAHP => Phosphate + 5-Dehydroquinate  (cytosol)
   Genes: eex:EZJ17_05950